# Porphyrin metabolism - Salinispora arenicola
KEGG pathway saq00860
Organism: Salinispora arenicola (Prokaryotes > Bacteria > Actinomycetota > Salinispora)
Derived from the reference map by orthology, which does not show that the pathway is active here.
Class: Metabolism > Metabolism of cofactors and vitamins

Porphyrins are a group of chemical compounds with the backbone ring structure consisting of four linked pyrrole units. Metal complexes of porphyrins, as well as those of corrinoids with the one-carbon shorter ring structure, play important biological roles. They include iron-containing heme, magnesium-containing chlorophyll, nickel-containing coenzyme F430 and cobalt-containing cobamide (such as vitamin B12 coenzyme) as shown in this map.

Heme biosynthesis, bacteria, glutamyl-tRNA => coproporphyrin III => heme (module M00926, complete in this genome)
Step 1: L-Glutamyl-tRNA(Glu) => (S)-4-Amino-5-oxopentanoate. L-Glutamyl-tRNA(Glu) + NADPH + H+ <=> (S)-4-Amino-5-oxopentanoate + tRNA(Glu) + NADP+ (R04109, EC 1.2.1.70). Catalysed by glutamyl-tRNA reductase: Sare_0426.
Step 2: (S)-4-Amino-5-oxopentanoate => 5-Aminolevulinate. 5-Aminolevulinate <=> (S)-4-Amino-5-oxopentanoate (R02272, EC 5.4.3.8). Catalysed by glutamate-1-semialdehyde 2,1-aminomutase: Sare_0569, Sare_4520.
Step 3: 5-Aminolevulinate => Porphobilinogen. 2 5-Aminolevulinate <=> Porphobilinogen + 2 H2O (R00036, EC 4.2.1.24). Catalysed by porphobilinogen synthase: Sare_0429.
Step 4: Porphobilinogen => Hydroxymethylbilane. 4 Porphobilinogen + H2O <=> Hydroxymethylbilane + 4 Ammonia (R00084, EC 2.5.1.61). Catalysed by hydroxymethylbilane synthase: Sare_0427.
Step 5: Hydroxymethylbilane => Uroporphyrinogen III. Hydroxymethylbilane <=> Uroporphyrinogen III + H2O (R03165, EC 4.2.1.75). Catalysed by uroporphyrinogen-III synthase: Sare_4262; uroporphyrinogen III methyltransferase / synthase: Sare_0428.
Step 6: Uroporphyrinogen III => Coproporphyrinogen III. Uroporphyrinogen III <=> Coproporphyrinogen III + 4 CO2 (R03197, EC 4.1.1.37). Catalysed by uroporphyrinogen decarboxylase: Sare_1474.
Step 7: Coproporphyrinogen III => Coproporphyrin III. Coproporphyrinogen III + 3 Oxygen <=> Coproporphyrin III + 3 Hydrogen peroxide (R04178, EC 1.3.3.15). Catalysed by protoporphyrinogen/coproporphyrinogen III oxidase: Sare_1475.
Step 8: Coproporphyrin III => Fe-coproporphyrin III. Fe-coproporphyrin III + 2 H+ <=> Coproporphyrin III + Fe2+ (R11329, EC 4.99.1.9). Catalysed by protoporphyrin/coproporphyrin ferrochelatase: Sare_3249.
Step 9: Fe-coproporphyrin III => Heme. Fe-coproporphyrin III + 2 Hydrogen peroxide <=> Heme + 2 CO2 + 4 H2O (R11522, EC 1.3.98.5). Catalysed by hydrogen peroxide-dependent heme synthase: Sare_1476.

Siroheme biosynthesis, glutamyl-tRNA => siroheme (module M00846, complete in this genome)
Step 1: L-Glutamyl-tRNA(Glu) => (S)-4-Amino-5-oxopentanoate. Reaction R04109 (Sare_0426), as in step 1 of module M00926.
Step 2: (S)-4-Amino-5-oxopentanoate => 5-Aminolevulinate. Reaction R02272 (Sare_0569, Sare_4520), as in step 2 of module M00926.
Step 3: 5-Aminolevulinate => Porphobilinogen. Reaction R00036 (Sare_0429), as in step 3 of module M00926.
Step 4: Porphobilinogen => Hydroxymethylbilane. Reaction R00084 (Sare_0427), as in step 4 of module M00926.
Step 5: Hydroxymethylbilane => Uroporphyrinogen III. Reaction R03165 (Sare_4262, Sare_0428), as in step 5 of module M00926.
Step 6: Uroporphyrinogen III => Precorrin 2. 2 S-Adenosyl-L-methionine + Uroporphyrinogen III <=> 2 S-Adenosyl-L-homocysteine + Precorrin 2 (R03194, EC 2.1.1.107). Catalysed by uroporphyrin-III C-methyltransferase / precorrin-2 dehydrogenase / sirohydrochlorin ferrochelatase: Sare_3920; uroporphyrinogen III methyltransferase / synthase: Sare_0428.
Step 7: Precorrin 2 => Sirohydrochlorin. Precorrin 2 + NAD+ <=> Sirohydrochlorin + NADH + H+ (R03947, EC 1.3.1.76). Catalysed by uroporphyrin-III C-methyltransferase / precorrin-2 dehydrogenase / sirohydrochlorin ferrochelatase: Sare_3920.
Step 8: Sirohydrochlorin => Siroheme. Siroheme + 2 H+ <=> Fe2+ + Sirohydrochlorin (R02864, EC 4.99.1.4). Catalysed by uroporphyrin-III C-methyltransferase / precorrin-2 dehydrogenase / sirohydrochlorin ferrochelatase: Sare_3920.

Cobalamin biosynthesis, anaerobic, uroporphyrinogen III => sirohydrochlorin => cobyrinate a,c-diamide (module M00924, partly present)
Step 1: Uroporphyrinogen III => Precorrin 2. Reaction R03194 (Sare_3920, Sare_0428), as in step 6 of module M00846.
Step 2: Precorrin 2 => Sirohydrochlorin. Reaction R03947 (Sare_3920), as in step 7 of module M00846.
Step 3: Sirohydrochlorin => Cobalt-sirohydrochlorin. Sirohydrochlorin + Cobalt ion <=> Cobalt-sirohydrochlorin + 2 H+ (R05807, EC 4.99.1.3). Catalysed by sirohydrochlorin cobaltochelatase: Sare_2699.
Step 4: Cobalt-sirohydrochlorin => Cobalt-factor III. Cobalt-sirohydrochlorin + S-Adenosyl-L-methionine <=> Cobalt-factor III + S-Adenosyl-L-homocysteine (R05808, EC 2.1.1.151). Catalysed by precorrin-2/cobalt-factor-2 C20-methyltransferase: Sare_2706.
Step 5: Cobalt-factor III => Cobalt-precorrin 4. S-Adenosyl-L-methionine + Cobalt-factor III + Reduced acceptor <=> S-Adenosyl-L-homocysteine + Cobalt-precorrin 4 + Acceptor (R11580, EC 2.1.1.272). Catalysed by cobalt-precorrin 5A hydrolase / cobalt-factor III methyltransferase / precorrin-3B C17-methyltransferase: Sare_2702.
Step 6: Cobalt-precorrin 4 => Cobalt-precorrin 5A. Cobalt-precorrin 4 + S-Adenosyl-L-methionine <=> Cobalt-precorrin 5A + S-Adenosyl-L-homocysteine (R05810, EC 2.1.1.271). Catalysed by precorrin-4/cobalt-precorrin-4 C11-methyltransferase: Sare_2705.
Step 7: Cobalt-precorrin 5A => Cobalt-precorrin 5B. Cobalt-precorrin 5A + H2O <=> Cobalt-precorrin 5B + Acetaldehyde (R07772, EC 3.7.1.12). Catalysed by cobalt-precorrin 5A hydrolase / cobalt-factor III methyltransferase / precorrin-3B C17-methyltransferase: Sare_2702.
Step 8: Cobalt-precorrin 5B => Cobalt-precorrin 6. Cobalt-precorrin 5B + S-Adenosyl-L-methionine <=> Cobalt-precorrin 6 + S-Adenosyl-L-homocysteine (R07773, EC 2.1.1.195). Catalysed by cobalt-precorrin-5B (C1)-methyltransferase: Sare_2704.
Step 9: Cobalt-precorrin 6 => Cobalt-dihydro-precorrin 6. Reaction R05812. No gene is listed for this step.
Step 10: Cobalt-dihydro-precorrin 6 => Cobalt-precorrin 7. Cobalt-dihydro-precorrin 6 + S-Adenosyl-L-methionine <=> Cobalt-precorrin 7 + S-Adenosyl-L-homocysteine + CO2 (R07774, EC 2.1.1.196). Catalysed by precorrin-6B C5,15-methyltransferase / cobalt-precorrin-6B C5,C15-methyltransferase: Sare_2703.
Step 11: Cobalt-precorrin 7 => Cobalt-precorrin 8. Cobalt-precorrin 7 + S-Adenosyl-L-methionine <=> Cobalt-precorrin 8 + S-Adenosyl-L-homocysteine (R07775, EC 2.1.1.289). Catalysed by precorrin-6B C5,15-methyltransferase / cobalt-precorrin-6B C5,C15-methyltransferase: Sare_2703.
Step 12: Cobalt-precorrin 8 <=> Cobyrinate (R05814, EC 5.4.99.60). Catalysed by precorrin-8X/cobalt-precorrin-8 methylmutase: Sare_2700.
Step 13: Cobyrinate => Cob(II)yrinate a,c diamide. Cobyrinate + 2 L-Glutamine + 2 ATP + 2 H2O <=> Cob(II)yrinate a,c diamide + 2 L-Glutamate + 2 ADP + 2 Orthophosphate (R05815, EC 6.3.5.11). Catalysed by cobyrinic acid a,c-diamide synthase: Sare_2707.

Heme biosynthesis, plants and bacteria, glutamate => heme (module M00121, partly present)
Step 1: L-Glutamate => L-Glutamyl-tRNA(Glu). tRNA(Glu) + L-Glutamate + ATP <=> L-Glutamyl-tRNA(Glu) + Diphosphate + AMP (R05578, EC 6.1.1.17). Catalysed by glutamyl-tRNA synthetase: Sare_3615.
Step 2: L-Glutamyl-tRNA(Glu) => (S)-4-Amino-5-oxopentanoate. Reaction R04109 (Sare_0426), as in step 1 of module M00926.
Step 3: (S)-4-Amino-5-oxopentanoate => 5-Aminolevulinate. Reaction R02272 (Sare_0569, Sare_4520), as in step 2 of module M00926.
Step 4: 5-Aminolevulinate => Porphobilinogen. Reaction R00036 (Sare_0429), as in step 3 of module M00926.
Step 5: Porphobilinogen => Hydroxymethylbilane. Reaction R00084 (Sare_0427), as in step 4 of module M00926.
Step 6: Hydroxymethylbilane => Uroporphyrinogen III. Reaction R03165 (Sare_4262, Sare_0428), as in step 5 of module M00926.
Step 7: Uroporphyrinogen III => Coproporphyrinogen III. Reaction R03197 (Sare_1474), as in step 6 of module M00926.
Step 8: Coproporphyrinogen III => Protoporphyrinogen IX. Reaction R03220 or R06895. No gene is listed for this step.
Step 9: Protoporphyrinogen IX => Protoporphyrin. Protoporphyrinogen IX + 3 Oxygen <=> Protoporphyrin + 3 Hydrogen peroxide (R03222, EC 1.3.3.4). Catalysed by protoporphyrinogen/coproporphyrinogen III oxidase: Sare_1475.
Step 10: Protoporphyrin => Heme. Protoporphyrin + Fe2+ <=> Heme + 2 H+ (R00310, EC 4.98.1.1). Catalysed by protoporphyrin/coproporphyrin ferrochelatase: Sare_3249.

Cobalamin biosynthesis, aerobic, uroporphyrinogen III => precorrin 2 => cobyrinate a,c-diamide (module M00925, partly present)
Step 1: Uroporphyrinogen III => Precorrin 2. Reaction R03194 (Sare_3920, Sare_0428), as in step 6 of module M00846.
Step 2: Precorrin 2 => Precorrin 3A. S-Adenosyl-L-methionine + Precorrin 2 <=> S-Adenosyl-L-homocysteine + Precorrin 3A + H+ (R03948, EC 2.1.1.130). Catalysed by precorrin-2/cobalt-factor-2 C20-methyltransferase: Sare_2706.
Step 3: Precorrin 3A => Precorrin 3B. Reaction R05217. No gene is listed for this step.
Step 4: Precorrin 3B => Precorrin 4. S-Adenosyl-L-methionine + Precorrin 3B <=> S-Adenosyl-L-homocysteine + Precorrin 4 (R05180, EC 2.1.1.131). Catalysed by cobalt-precorrin 5A hydrolase / cobalt-factor III methyltransferase / precorrin-3B C17-methyltransferase: Sare_2702.
Step 5: Precorrin 4 => Precorrin 5. S-Adenosyl-L-methionine + Precorrin 4 <=> S-Adenosyl-L-homocysteine + Precorrin 5 (R05181, EC 2.1.1.133). Catalysed by precorrin-4/cobalt-precorrin-4 C11-methyltransferase: Sare_2705.
Step 6: Precorrin 5 => Precorrin 6X. Reaction R05219. No gene is listed for this step.
Step 7: Precorrin 6X => Precorrin 6Y. Reaction R05150. No gene is listed for this step.
Step 8: Precorrin 6Y => Precorrin 8X. 2 S-Adenosyl-L-methionine + Precorrin 6Y <=> 2 S-Adenosyl-L-homocysteine + Precorrin 8X + CO2 (R05149, EC 2.1.1.132). Catalysed by precorrin-6B C5,15-methyltransferase / cobalt-precorrin-6B C5,C15-methyltransferase: Sare_2703.
Step 9: Precorrin 8X <=> Hydrogenobyrinate (R05177, EC 5.4.99.61). Catalysed by precorrin-8X/cobalt-precorrin-8 methylmutase: Sare_2700.
Step 10: Hydrogenobyrinate => Hydrogenobyrinate a,c diamide. Hydrogenobyrinate + 2 L-Glutamine + 2 ATP + 2 H2O <=> Hydrogenobyrinate a,c diamide + 2 Orthophosphate + 2 L-Glutamate + 2 ADP (R05224, EC 6.3.5.9). Catalysed by cobyrinic acid a,c-diamide synthase: Sare_2707.
Step 11: Hydrogenobyrinate a,c diamide => Cob(II)yrinate a,c diamide. Hydrogenobyrinate a,c diamide + Cobalt ion + ATP + H2O <=> Cob(II)yrinate a,c diamide + Orthophosphate + ADP + H+ (R05227, EC 6.6.1.2). Catalysed by cobaltochelatase CobN: Sare_2710.

Cobalamin biosynthesis, cobyrinate a,c-diamide => cobalamin (module M00122, partly present)
Step 1: Cob(II)yrinate a,c diamide => Adenosyl cobyrinate a,c diamide. 2 ATP + 2 Cob(II)yrinate a,c diamide + [Reduced NADPH---hemoprotein reductase] <=> 2 Triphosphate + 2 Adenosyl cobyrinate a,c diamide + [Oxidized NADPH---hemoprotein reductase] (R12184, EC 2.5.1.17). Catalysed by cob(I)alamin adenosyltransferase: Sare_4008; cob(I)alamin adenosyltransferase: Sare_2708.
Step 2: Adenosyl cobyrinate a,c diamide => Adenosyl cobyrinate hexaamide. Adenosyl cobyrinate a,c diamide + 4 L-Glutamine + 4 ATP + 4 H2O <=> Adenosyl cobyrinate hexaamide + 4 L-Glutamate + 4 Orthophosphate + 4 ADP (R05225, EC 6.3.5.10). Catalysed by adenosylcobyric acid synthase: Sare_3928.
Step 3: Adenosyl cobyrinate hexaamide => Adenosyl cobinamide. ATP + Adenosyl cobyrinate hexaamide + (R)-1-Aminopropan-2-ol <=> ADP + Orthophosphate + Adenosyl cobinamide (R07302, EC 6.3.1.10). Catalysed by adenosylcobinamide-phosphate synthase: Sare_3929.
Step 4: Adenosyl cobinamide => Adenosyl cobinamide phosphate. Reaction R05221 or R06558. No gene is listed for this step.
  Alternative to steps 3-4: Adenosyl cobyrinate hexaamide => Adenosyl cobinamide phosphate. Adenosyl cobyrinate hexaamide + D-1-Aminopropan-2-ol O-phosphate + ATP <=> Adenosyl cobinamide phosphate + ADP + Orthophosphate (R06529, EC 6.3.1.10). Catalysed by adenosylcobinamide-phosphate synthase: Sare_3929.
Step 5: Adenosyl cobinamide phosphate => Adenosine-GDP-cobinamide. Reaction R05222. No gene is listed for this step.
Step 6: New starting compound: Dimethylbenzimidazole => N1-(5-Phospho-alpha-D-ribosyl)-5,6-dimethylbenzimidazole. Nicotinate D-ribonucleotide + Dimethylbenzimidazole <=> Nicotinate + N1-(5-Phospho-alpha-D-ribosyl)-5,6-dimethylbenzimidazole + H+ (R04148, EC 2.4.2.21). Catalysed by nicotinate-nucleotide--dimethylbenzimidazole phosphoribosyltransferase: Sare_3545, Sare_3921.
Step 7: N1-(5-Phospho-alpha-D-ribosyl)-5,6-dimethylbenzimidazole => alpha-Ribazole. N1-(5-Phospho-alpha-D-ribosyl)-5,6-dimethylbenzimidazole + H2O <=> alpha-Ribazole + Orthophosphate (R04594, EC 3.1.3.73). Catalysed by ribonuclease H / adenosylcobalamin/alpha-ribazole phosphatase: Sare_3595.
Step 8: Adenosine-GDP-cobinamide + alpha-Ribazole => Cobamide coenzyme. Cobamide coenzyme + GMP <=> Adenosine-GDP-cobinamide + alpha-Ribazole (R05223, EC 2.7.8.26). Catalysed by adenosylcobinamide-GDP ribazoletransferase: Sare_3546.

Further reactions
  Fe-coproporphyrin III => Heme. Fe-coproporphyrin III + 2 S-Adenosyl-L-methionine <=> Heme + 2 CO2 + 2 5'-Deoxyadenosine + 2 L-Methionine (R12002, EC 1.3.98.6). Catalysed by AdoMet-dependent heme synthase: Sare_2907.
  Cob(I)yrinate a,c diamide => Adenosyl cobyrinate a,c diamide. Cob(I)yrinate a,c diamide + ATP <=> Adenosyl cobyrinate a,c diamide + Triphosphate (R05220, EC 2.5.1.17). Catalysed by cob(I)alamin adenosyltransferase: Sare_4008; cob(I)alamin adenosyltransferase: Sare_2708.
  Uroporphyrinogen I => Coproporphyrinogen I. Uroporphyrinogen I <=> Coproporphyrinogen I + 4 CO2 (R04972, EC 4.1.1.37). Catalysed by uroporphyrinogen decarboxylase: Sare_1474.
  Protoporphyrin => Magnesium protoporphyrin. ATP + Protoporphyrin + Magnesium cation + H2O <=> ADP + Orthophosphate + Magnesium protoporphyrin + 2 H+ (R03877, EC 6.6.1.1). Catalysed by magnesium chelatase subunit D: Sare_2709.
  Heme => Heme O. Heme + H2O + trans,trans-Farnesyl diphosphate <=> Heme O + Diphosphate (R07411, EC 2.5.1.141). Catalysed by heme o synthase: Sare_3315.
  Heme O => Heme A. Heme O + H2O + 2 Acceptor <=> Heme A + 2 Reduced acceptor (R07412, EC 1.17.99.9). Catalysed by heme a synthase: Sare_3312.
  Adenosyl cobinamide => Adenosyl cobyrinate hexaamide. Adenosyl cobyrinate hexaamide + (R)-1-Aminopropan-2-ol <=> Adenosyl cobinamide + H2O (R05226, EC 3.5.1.90). Catalysed by adenosylcobinamide hydrolase: Sare_4761.
  Cob(I)alamin => Cobamide coenzyme. ATP + Cob(I)alamin <=> Triphosphate + Cobamide coenzyme (R01492, EC 2.5.1.17). Catalysed by cob(I)alamin adenosyltransferase: Sare_4008; cob(I)alamin adenosyltransferase: Sare_2708.
  Cobinamide => Adenosyl cobinamide. ATP + Cobinamide <=> Triphosphate + Adenosyl cobinamide (R07268, EC 2.5.1.17). Catalysed by cob(I)alamin adenosyltransferase: Sare_4008; cob(I)alamin adenosyltransferase: Sare_2708.

Compounds on the reference map, across all species
L-Glutamate; Heme; Glycine; L-Threonine; Cobamide coenzyme; 5-Aminolevulinate; Bilirubin; Biliverdin; Cytochrome c; Cob(II)alamin; Siroheme; Cob(I)alamin; Porphobilinogen; Aquacob(III)alamin; Hydroxymethylbilane; Uroporphyrinogen III; Protoporphyrinogen IX; Hemoglobin; Chlorophyllide; Protoporphyrin; Precorrin 2; Uroporphyrin III; 4,5-Dioxopentanoate; Cyanocobalamin; Protochlorophyllide; L-Glutamyl-tRNA(Glu); Transferrin[Fe(II)]2; Dimethylbenzimidazole; Transferrin[Fe(III)]2; (R)-1-Aminopropan-2-ol; Coproporphyrinogen III; Aminoimidazole ribotide; Magnesium protoporphyrin; (S)-4-Amino-5-oxopentanoate; D-1-Aminopropan-2-ol O-phosphate; Magnesium protoporphyrin monomethyl ester; N1-(5-Phospho-alpha-D-ribosyl)-5,6-dimethylbenzimidazole; Chlorophyll a; Chlorophyll b; Uroporphyrinogen I; Uroporphyrin I; Coproporphyrinogen I; Coproporphyrin I; Coproporphyrin III; Precorrin 3A; Cobyrinate; Cobinamide; alpha-Ribazole; Coenzyme F430; Sirohydrochlorin; Apoferritin; Apotransferrin; Oxyhemoglobin; Myoglobin; Cytochrome a; Catalase; Peroxidase; (3Z)-Phycocyanobilin; Bilirubin beta-diglucuronide; L-Urobilinogen; I-Urobilinogen; D-Urobilinogen; L-Urobilin; Urobilin; D-Urobilin; Pheophytin a; Bacteriopheophytin; (3Z)-Phycoerythrobilin; (3Z)-Phytochromobilin; Precorrin 6Y; Precorrin 6X; Hydrogenobyrinate; Precorrin 3B; Precorrin 4; Precorrin 8X; Precorrin 5; Hydrogenobyrinate a,c diamide; Cob(II)yrinate a,c diamide; Cob(I)yrinate a,c diamide; Adenosyl cobyrinate a,c diamide; Adenosyl cobyrinate hexaamide; Adenosyl cobinamide; Adenosyl cobinamide phosphate; Adenosine-GDP-cobinamide; Bacteriochlorophyll a; Bacteriochlorophyll b; Cobalt-sirohydrochlorin; Cobalt-precorrin 4; Cobalt-precorrin 6; Cobalt-dihydro-precorrin 6; Cobalt-precorrin 8; 15,16-Dihydrobiliverdin; 13(1)-Hydroxy-magnesium-protoporphyrin IX 13-monomethyl ester; 13(1)-Oxo-magnesium-protoporphyrin IX 13-monomethyl ester; Divinylprotochlorophyllide; Divinyl chlorophyllide a; Divinylchlorophyll a; Zn-Bacteriochlorophyll a; L-Threonine O-3-phosphate; Fe2+; Fe3+; Heme A; Heme O; Cobalt-precorrin 5A; Cobalt-precorrin 5B; Cobalt-precorrin 7; 7(1)-Hydroxychlorophyllide a; Chlorophyllide b; Cobalt-factor III; Pheophorbide a; Red chlorophyll catabolite; Pyropheophorbide a; Primary fluorescent chlorophyll catabolite; 7(1)-Hydroxychlorophyll a; 3-Vinylbacteriochlorophyllide a; 3-Hydroxyethylbacteriochlorophyllide a; 3-Hydroxyethylchlorophyllide a; Bacteriochlorophyllide a; Bacteriochlorophyllide b; 8-Ethyl-12-methyl-3-vinylbacteriochlorophyllide d; Bacteriochlorophyllide d; Bacteriochlorophyllide c; Bacteriochlorophyll d; Bacteriochlorophyll c; Ferritin; 5-Oxo-delta-bilirubin; Geranylgeranyl bacteriochlorophyllide a; Fe-coproporphyrin III; 8,12-Diethyl-3-vinylbacteriochlorophyllide d; 12-Ethyl-8-propyl-3-vinylbacteriochlorophyllide d; 12-Ethyl-8-isobutyl-3-vinylbacteriochlorophyllide d; 8-Ethyl-12-methylbacteriochlorophyllide d; 8,12-Diethylbacteriochlorophyllide d; 12-Ethyl-8-propylbacteriochlorophyllide d; 12-Ethyl-8-isobutylbacteriochlorophyllide d; Geranylgeranyl bacteriochlorophyllide b; Nickel-sirohydrochlorin; Nickel-sirohydrochlorin a,c-diamide; 15,17(3)-Seco-F430-17(3)-acid; Bacteriochlorophyllide e; Biliverdin-IX-delta; Biliverdin-IX-beta; 5-Hydroxybenzimidazole; 12,18-Didecarboxysiroheme; Dihydro-heme d1; Heme d1; 5-Methoxybenzimidazole; 5-Methoxy-6-methylbenzimidazole

Modules complete in this genome
  Siroheme biosynthesis, glutamyl-tRNA => siroheme (M00846)
  Heme biosynthesis, bacteria, glutamyl-tRNA => coproporphyrin III => heme (M00926)

Related pathways
  Purine metabolism; Alanine, aspartate and glutamate metabolism; Glycine, serine and threonine metabolism; Riboflavin metabolism
